A KEGG organism pathway
Organism: Stutzerimonas frequens (Prokaryotes > Bacteria > other Gammaproteobacteria > Stutzerimonas)
Derived from the reference map by orthology, which does not show that the pathway is active here.
Only part of this genome's gene assignments is listed here.

Reaction sequence 1 (genes listed for only part of it):
1) GTP => Formamidopyrimidine nucleoside triphosphate. GTP + H2O <=> Formamidopyrimidine nucleoside triphosphate (R00428, EC 3.5.4.16). Catalysed by GTP cyclohydrolase IA: folE (DM292_07715), folE (DM292_09575).
2) Formamidopyrimidine nucleoside triphosphate => 2,5-Diaminopyrimidine nucleoside triphosphate. Formamidopyrimidine nucleoside triphosphate + H2O <=> 2,5-Diaminopyrimidine nucleoside triphosphate + Formate (R05046, EC 3.5.4.16). Catalysed by GTP cyclohydrolase IA: folE.
3) 2,5-Diaminopyrimidine nucleoside triphosphate <=> 2,5-Diamino-6-(5'-triphosphoryl-3',4'-trihydroxy-2'-oxopentyl)-amino-4-oxopyrimidine (R05048, EC 3.5.4.16). Catalysed by GTP cyclohydrolase IA: folE.
4) 2,5-Diamino-6-(5'-triphosphoryl-3',4'-trihydroxy-2'-oxopentyl)-amino-4-oxopyrimidine => 7,8-Dihydroneopterin 3'-triphosphate. 7,8-Dihydroneopterin 3'-triphosphate + H2O <=> 2,5-Diamino-6-(5'-triphosphoryl-3',4'-trihydroxy-2'-oxopentyl)-amino-4-oxopyrimidine (R04639, EC 3.5.4.16). Catalysed by GTP cyclohydrolase IA: folE.
5) 7,8-Dihydroneopterin 3'-triphosphate => Dihydroneopterin phosphate. Reaction R04638.
6) Dihydroneopterin phosphate => 7,8-Dihydroneopterin. Reaction R04621.
  Alternative to steps 5-6: 7,8-Dihydroneopterin 3'-triphosphate => 7,8-Dihydroneopterin. 7,8-Dihydroneopterin 3'-triphosphate + 3 H2O <=> 7,8-Dihydroneopterin + 3 Orthophosphate (R04620, EC 3.1.3.1). Catalysed by alkaline phosphatase D: DM292_00850.
7) 7,8-Dihydroneopterin => 6-(Hydroxymethyl)-7,8-dihydropterin. 7,8-Dihydroneopterin <=> Glycolaldehyde + 6-(Hydroxymethyl)-7,8-dihydropterin (R03504, EC 4.1.2.25). Catalysed by 7,8-dihydroneopterin aldolase/epimerase/oxygenase: folB (DM292_15720).
8) 6-(Hydroxymethyl)-7,8-dihydropterin => 6-Hydroxymethyl-7,8-dihydropterin diphosphate. ATP + 6-(Hydroxymethyl)-7,8-dihydropterin <=> AMP + 6-Hydroxymethyl-7,8-dihydropterin diphosphate (R03503, EC 2.7.6.3). Catalysed by 2-amino-4-hydroxy-6-hydroxymethyldihydropteridine diphosphokinase: folK (DM292_02145), folK (DM292_15715).
9) From the product of step 7: 6-(Hydroxymethyl)-7,8-dihydropterin => Dihydropteroate. 6-(Hydroxymethyl)-7,8-dihydropterin + 4-Aminobenzoate <=> Dihydropteroate + H2O (R03066, EC 2.5.1.15). Catalysed by dihydropteroate synthase: folP (DM292_02035).
10) From the product of step 8: 6-Hydroxymethyl-7,8-dihydropterin diphosphate => Dihydropteroate. 6-Hydroxymethyl-7,8-dihydropterin diphosphate + 4-Aminobenzoate <=> Diphosphate + Dihydropteroate (R03067, EC 2.5.1.15). Catalysed by dihydropteroate synthase: folP.
11) Dihydropteroate => Dihydrofolate. ATP + Dihydropteroate + L-Glutamate <=> ADP + Orthophosphate + Dihydrofolate (R02237, EC 6.3.2.12, 6.3.2.17). Catalysed by dihydrofolate synthase / folylpolyglutamate synthase: DM292_10655.
12) Dihydrofolate <=> Tetrahydrofolate. Tetrahydrofolate + NAD+ <=> Dihydrofolate + NADH + H+ (R00936, EC 1.5.1.3). Catalysed by dihydrofolate reductase: DM292_20420; dihydromonapterin reductase / dihydrofolate reductase: DM292_13595. Alternatively: Tetrahydrofolate + NADP+ <=> Dihydrofolate + NADPH + H+ (R00939, EC 1.5.1.3). Catalysed by dihydrofolate reductase: DM292_20420; dihydromonapterin reductase / dihydrofolate reductase: DM292_13595.

Reaction sequence 2:
1) GTP => Formamidopyrimidine nucleoside triphosphate. Reaction R00428 (folE), as in step 1 of reaction sequence 1.
2) Formamidopyrimidine nucleoside triphosphate => 2,5-Diaminopyrimidine nucleoside triphosphate. Reaction R05046 (folE), as in step 2 of reaction sequence 1.
3) 2,5-Diaminopyrimidine nucleoside triphosphate => 2,5-Diamino-6-(5'-triphosphoryl-3',4'-trihydroxy-2'-oxopentyl)-amino-4-oxopyrimidine. Reaction R05048 (folE), as in step 3 of reaction sequence 1.
4) 2,5-Diamino-6-(5'-triphosphoryl-3',4'-trihydroxy-2'-oxopentyl)-amino-4-oxopyrimidine => 7,8-Dihydroneopterin 3'-triphosphate. Reaction R04639 (folE), as in step 4 of reaction sequence 1.
5) 7,8-Dihydroneopterin 3'-triphosphate => 6-Carboxy-5,6,7,8-tetrahydropterin. 7,8-Dihydroneopterin 3'-triphosphate + H2O <=> 6-Carboxy-5,6,7,8-tetrahydropterin + Acetaldehyde + Triphosphate (R09959, EC 4.1.2.50). Catalysed by 6-pyruvoyltetrahydropterin/6-carboxytetrahydropterin synthase: queD (DM292_07805).
6) 6-Carboxy-5,6,7,8-tetrahydropterin => 7-Carboxy-7-carbaguanine. 6-Carboxy-5,6,7,8-tetrahydropterin <=> 7-Carboxy-7-carbaguanine + Ammonia (R10002, EC 4.3.99.3). Catalysed by 7-carboxy-7-deazaguanine synthase: DM292_04730.
7) 7-Carboxy-7-carbaguanine => 7-Cyano-7-carbaguanine. 2 ATP + Ammonia + 7-Carboxy-7-carbaguanine <=> 2 AMP + 2 Diphosphate + 7-Cyano-7-carbaguanine (R09978, EC 6.3.4.20). Catalysed by 7-cyano-7-deazaguanine synthase: queC (DM292_04735).
8) 7-Cyano-7-carbaguanine => 7-Aminomethyl-7-carbaguanine. 7-Aminomethyl-7-carbaguanine + 2 NADP+ <=> 7-Cyano-7-carbaguanine + 2 NADPH + 2 H+ (R07605, EC 1.7.1.13). Catalysed by 7-cyano-7-deazaguanine reductase: queF (DM292_11305).

Reaction sequence 3:
1) GTP => (8S)-3',8-Cyclo-7,8-dihydroguanosine 5'-triphosphate. GTP + S-Adenosyl-L-methionine + Reduced acceptor <=> (8S)-3',8-Cyclo-7,8-dihydroguanosine 5'-triphosphate + 5'-Deoxyadenosine + L-Methionine + Acceptor (R09394, EC 4.1.99.22). Catalysed by GTP 3',8-cyclase: moaA (DM292_10190), moaA (DM292_14755).
2) (8S)-3',8-Cyclo-7,8-dihydroguanosine 5'-triphosphate => Precursor Z. (8S)-3',8-Cyclo-7,8-dihydroguanosine 5'-triphosphate + H2O <=> Precursor Z + Diphosphate (R11372, EC 4.6.1.17). Catalysed by cyclic pyranopterin monophosphate synthase: moaC (DM292_13425).
3) Precursor Z => Molybdopterin. Precursor Z + 2 Thiocarboxy-[sulfur-carrier protein] <=> Molybdopterin + 2 Sulfur-carrier protein (R09395, EC 2.8.1.12). Catalysed by molybdopterin synthase catalytic subunit: DM292_13415.
4) Molybdopterin => Adenylated molybdopterin. ATP + Molybdopterin <=> Diphosphate + Adenylated molybdopterin (R09726, EC 2.7.7.75). Catalysed by molybdopterin adenylyltransferase: moaB (DM292_14750).
5) Adenylated molybdopterin => Molybdoenzyme molybdenum cofactor. Adenylated molybdopterin + Molybdate <=> Molybdoenzyme molybdenum cofactor + AMP + H2O (R09735, EC 2.10.1.1). Catalysed by molybdopterin molybdotransferase: DM292_14745.

Further reactions:
  GTP => 2,5-Diamino-6-(5-phospho-D-ribosylamino)pyrimidin-4(3H)-one. GTP + 4 H2O <=> Formate + 2,5-Diamino-6-(5-phospho-D-ribosylamino)pyrimidin-4(3H)-one + 2 Orthophosphate (R00425, EC 3.5.4.25). Catalysed by GTP cyclohydrolase II: ribA (DM292_15065); 3,4-dihydroxy 2-butanone 4-phosphate synthase / GTP cyclohydrolase II: ribB (DM292_15095).
  7,8-Dihydroneopterin 3'-triphosphate => 6-Pyruvoyltetrahydropterin. 7,8-Dihydroneopterin 3'-triphosphate <=> 6-Pyruvoyltetrahydropterin + Triphosphate (R04286, EC 4.2.3.12). Catalysed by 6-pyruvoyltetrahydropterin/6-carboxytetrahydropterin synthase: queD.
  7,8-Dihydroneopterin 3'-triphosphate <=> 7,8-Dihydromonapterin 3'-triphosphate (R11082, EC 5.1.99.7). Catalysed by D-erythro-7,8-dihydroneopterin triphosphate epimerase: DM292_13600.
  7,8-Dihydroneopterin => 7,8-Dihydroxanthopterin. 7,8-Dihydroneopterin + Oxygen <=> 7,8-Dihydroxanthopterin + Formate + Glycolaldehyde (R11037, EC 1.13.11.81). Catalysed by 7,8-dihydroneopterin aldolase/epimerase/oxygenase: folB.
  7,8-Dihydroneopterin <=> 7,8-Dihydromonapterin (R11073, EC 5.1.99.8). Catalysed by 7,8-dihydroneopterin aldolase/epimerase/oxygenase: folB.
  7,8-Dihydromonapterin => 5,6,7,8-Tetrahydromonapterin. 5,6,7,8-Tetrahydromonapterin + NADP+ <=> 7,8-Dihydromonapterin + NADPH + H+ (R11019, EC 1.5.1.50). Catalysed by dihydromonapterin reductase / dihydrofolate reductase: DM292_13595.
  Dihydrofolate <=> Folate. Dihydrofolate + NAD+ <=> Folate + NADH + H+ (R02235, EC 1.5.1.3). Catalysed by dihydrofolate reductase: DM292_20420.
  Folate => Tetrahydrofolate. Tetrahydrofolate + 2 NAD+ <=> Folate + 2 NADH + 2 H+ (R00937, EC 1.5.1.3). Catalysed by dihydrofolate reductase: DM292_20420.
  Tetrahydrofolate <=> THF-L-glutamate. ATP + Tetrahydrofolate + L-Glutamate <=> ADP + Orthophosphate + THF-L-glutamate (R00942, EC 6.3.2.17). Catalysed by dihydrofolate synthase / folylpolyglutamate synthase: DM292_10655.
  Folate => Tetrahydrofolate. Tetrahydrofolate + 2 NADP+ <=> Folate + 2 NADPH + 2 H+ (R00940, EC 1.5.1.3). Catalysed by dihydrofolate reductase: DM292_20420.
  Dihydrofolate <=> Folate. Dihydrofolate + NADP+ <=> Folate + NADPH + H+ (R02236, EC 1.5.1.3). Catalysed by dihydrofolate reductase: DM292_20420.
  4a-Hydroxytetrahydrobiopterin => Dihydrobiopterin. 4a-Hydroxytetrahydrobiopterin <=> Dihydrobiopterin + H2O (R04734, EC 4.2.1.96). Catalysed by 4a-hydroxytetrahydrobiopterin dehydratase: DM292_01380.
  7,8-Dihydrobiopterin => Tetrahydrobiopterin. Tetrahydrobiopterin + NADP+ <=> 7,8-Dihydrobiopterin + NADPH + H+ (R11765, EC 1.5.1.3). Catalysed by dihydrofolate reductase: DM292_20420.
  Molybdoenzyme molybdenum cofactor => Guanylyl molybdenum cofactor. Molybdoenzyme molybdenum cofactor + GTP <=> Guanylyl molybdenum cofactor + Diphosphate (R11581, EC 2.7.7.77). Catalysed by molybdenum cofactor guanylyltransferase: DM292_06955.
  Molybdoenzyme molybdenum cofactor => Cytidylyl molybdenum cofactor. Molybdoenzyme molybdenum cofactor + CTP <=> Cytidylyl molybdenum cofactor + Diphosphate (R11582, EC 2.7.7.76). Catalysed by molybdenum cofactor cytidylyltransferase: DM292_14690.
  Chorismate => 4-Amino-4-deoxychorismate. Chorismate + L-Glutamine <=> 4-Amino-4-deoxychorismate + L-Glutamate (R01716, EC 2.6.1.85). Catalysed by para-aminobenzoate synthetase component I: pabB (DM292_09290).
  4-Amino-4-deoxychorismate => 4-Aminobenzoate. 4-Amino-4-deoxychorismate <=> 4-Aminobenzoate + Pyruvate (R05553, EC 4.1.3.38). Catalysed by 4-amino-4-deoxychorismate lyase: DM292_05660.
  THF-polyglutamate <=> THF-polyglutamate. ATP + THF-polyglutamate(n) + L-Glutamate <=> ADP + Orthophosphate + THF-polyglutamate(n+1) (R04241, EC 6.3.2.17). Catalysed by dihydrofolate synthase / folylpolyglutamate synthase: DM292_10655.

The pathway described above: Folate biosynthesis - Stutzerimonas frequens
KEGG pathway psed00790
Class: Metabolism > Metabolism of cofactors and vitamins

Modules complete in this genome:
  Tetrahydrofolate biosynthesis, GTP => THF (M00126)
  Molybdenum cofactor biosynthesis, GTP => molybdenum cofactor (M00880)
  PreQ1 biosynthesis, GTP => 7-Aminomethyl-7-deazaguanine (M00988)
